MapMan bin: RNA processing > ribonuclease activities > RNA-dependent RNase P complex > component RPP25/POP6 or RPP20/POP7
Species: Davidia involucrata
Database: MapMan bin assignment (PLAZA 5.0)
Identifier: 16.6.3.6
Parent bin: RNA processing > ribonuclease activities > RNA-dependent RNase P complex

Genes assigned to this bin (8):
Dinv31885, Dinv19444, Dinv25884, Dinv39552, Dinv04665, Dinv41055, Dinv38262, Dinv19217
